# Lipid metabolism > lipid degradation > triacylglycerol lipase activities > diacyl-/triacylglycerol lipase activities > lipase (OBL)

Organism: Trifolium pratense
Source: MapMan bin assignment (PLAZA 5.0)

Genes assigned to this bin (6):
TPR.G15991, TPR.G28867, TPR.G30706, TPR.G3754, TPR.G16003, TPR.G31411

Identifier: 5.7.1.2.3
Parent bin: Lipid metabolism > lipid degradation > triacylglycerol lipase activities > diacyl-/triacylglycerol lipase activities
